Multi-process regulation > calcium-dependent signalling > SnRK2-interacting calcium sensor activities
Coffea canephora, MapMan bin assignment (PLAZA 5.0)

Identifier: 27.7.3
Parent bin: Multi-process regulation > calcium-dependent signalling
Child terms with annotated genes: Multi-process regulation > calcium-dependent signalling > SnRK2-interacting calcium sensor activities > SCS-clade calcium sensor (2); Multi-process regulation > calcium-dependent signalling > SnRK2-interacting calcium sensor activities > SCSsister-clade calcium sensor (1); Multi-process regulation > calcium-dependent signalling > SnRK2-interacting calcium sensor activities > SRC1-clade calcium sensor (2); Multi-process regulation > calcium-dependent signalling > SnRK2-interacting calcium sensor activities > SRC2-clade calcium sensor (2)

Multi-process regulation > calcium-dependent signalling > SnRK2-interacting calcium sensor activities > SCS-clade calcium sensor (2):
Cc02_g16650, Cc02_g16670

Multi-process regulation > calcium-dependent signalling > SnRK2-interacting calcium sensor activities > SCSsister-clade calcium sensor (1):
- Cc02_g30600

Multi-process regulation > calcium-dependent signalling > SnRK2-interacting calcium sensor activities > SRC1-clade calcium sensor (2):
- Cc02_g26870
- Cc02_g31630

Multi-process regulation > calcium-dependent signalling > SnRK2-interacting calcium sensor activities > SRC2-clade calcium sensor (2):
Cc02_g26870, Cc02_g31630
